Taurine biosynthesis in Calidris pygmaea

Class: Organosulfur biosynthesis. Proteins placed by automatic annotation (unreviewed entries).

Sub-pathway: hypotaurine from L-cysteine
Step 1 of 2: cysteine dioxygenase (EC 1.13.11.20). Genes: ENSCPGG00000011418.1 (A0A8C3K105)
  L-cysteine + O2 = 3-sulfino-L-alanine + H(+) [RHEA:20441]
